A KEGG organism pathway
Organism: Pelagibacterium nitratireducens (Prokaryotes > Bacteria > Alphaproteobacteria > Pelagibacterium)
Derived from the reference map by orthology, which does not show that the pathway is active here.
Only part of this genome's gene assignments is listed here.

## Reactions
- Phenylpyruvate <=> L-Phenylalanine. L-Phenylalanine + 2-Oxoglutarate <=> Phenylpyruvate + L-Glutamate (R00694, EC 2.6.1.1). Catalysed by aspartate aminotransferase: V6617_16010.

Name of this pathway: Phenylalanine metabolism - Pelagibacterium nitratireducens
KEGG pathway pnf00360
Class: Metabolism > Amino acid metabolism
